FAD biosynthesis in Polycladomyces abyssicola

Class: Cofactor biosynthesis. Proteins placed by automatic annotation (unreviewed entries).

Sub-pathway: FAD from FMN
Step 1 of 1: FAD synthase (EC 2.7.7.2); riboflavin kinase (EC 2.7.1.26). Genes: ribC (JIR001_18340, A0A8D5ZP55)
  FMN + ATP + H(+) = FAD + diphosphate [RHEA:17237]
  riboflavin + ATP = FMN + ADP + H(+) [RHEA:14357]
